One subsystem of EMBL GEMs Photobacterium jeanii R 40508, a genome-scale metabolic model of Photobacterium jeanii R 40508: 163 reactions and 168 genes.
The model file names no subsystems; reactions are grouped by the subsystem or pathway that their identifiers have in BiGG, VMH, KEGG or MetaCyc, so a group may be only a fragment of its pathway.

- Chorismate + L-Glutamine => 4-amino-4-deoxychorismate + L-Glutamate in the cytosol. 4-amino-4-deoxychorismate synthase (EC 2.6.1.85), encoded by WP_068328606.1 and WP_068330574.1.
- 4-amino-4-deoxychorismate => 4-Aminobenzoate + H+ + Pyruvate in the cytosol. 4-aminobenzoate synthase (EC 4.1.3.38), encoded by WP_068328829.1 or WP_068328830.1.
- 4-Aminobenzoate + 6-hydroxymethyl-dihydropterin pyrophosphate => Dihydropteroate + Diphosphate in the cytosol. Dihydropteroate synthase (EC 2.5.1.15), encoded by WP_068331025.1.
- ATP + Dihydropteroate + L-Glutamate => ADP + 7,8-Dihydrofolate + H+ + Phosphate in the cytosol. Dihydrofolate synthase (EC 6.3.2.17), encoded by WP_068331795.1.
- 7,8-Dihydrofolate + H+ + NADPH <=> NADP+ + 5,6,7,8-Tetrahydrofolate in the cytosol. Dihydrofolate reductase (EC 1.5.1.3), encoded by WP_068326396.1 or WP_068333155.1.
- Glyceraldehyde 3-phosphate + H+ + Pyruvate => CO2 + 1-deoxy-D-xylulose 5-phosphate in the cytosol. 1-deoxy-D-xylulose 5-phosphate synthase (EC 2.2.1.7), encoded by WP_068331294.1.
- 1-deoxy-D-xylulose 5-phosphate + H+ + NADPH => 2-C-methyl-D-erythritol 4-phosphate + NADP+ in the cytosol. 1-deoxy-D-xylulose reductoisomerase (EC 1.1.1.267), encoded by WP_068331391.1.
- 2-C-methyl-D-erythritol 4-phosphate + CTP + H+ => 4-(cytidine 5'-diphospho)-2-C-methyl-D-erythritol + Diphosphate in the cytosol. 2-C-methyl-D-erythritol 4-phosphate cytidylyltransferase (EC 2.7.7.60), encoded by WP_068334389.1.
- 4-(cytidine 5'-diphospho)-2-C-methyl-D-erythritol + ATP => 2-phospho-4-(cytidine 5'-diphospho)-2-C-methyl-D-erythritol + ADP + H+ in the cytosol. 4-(cytidine 5'-diphospho)-2-C-methyl-D-erythritol kinase (EC 2.7.1.148), encoded by WP_068329961.1.
- 2-phospho-4-(cytidine 5'-diphospho)-2-C-methyl-D-erythritol => 2-C-methyl-D-erythritol 2,4-cyclodiphosphate + CMP in the cytosol. 2-C-methyl-D-erythritol 2,4-cyclodiphosphate synthase (EC 4.6.1.12), encoded by WP_068334397.1.
- 2-C-methyl-D-erythritol 2,4-cyclodiphosphate + NADH => 1-hydroxy-2-methyl-2-(E)-butenyl 4-diphosphate + H2O + NAD+ in the cytosol. 2C-methyl-D-erythritol 2,4 cyclodiphosphate dehydratase, encoded by WP_068331230.1.
- H+ + 1-hydroxy-2-methyl-2-(E)-butenyl 4-diphosphate + NADH => Dimethylallyl diphosphate + H2O + NAD+ in the cytosol. 1-hydroxy-2-methyl-2-(E)-butenyl 4-diphosphate reductase (dmpp) (EC 1.17.1.2), encoded by WP_068328700.1 or WP_068331010.1.
- Dimethylallyl diphosphate + Isopentenyl diphosphate => Geranyl diphosphate + Diphosphate in the cytosol. Dimethylallyltranstransferase (EC 2.5.1.1), encoded by WP_068331296.1.
- Geranyl diphosphate + Isopentenyl diphosphate => Farnesyl diphosphate + Diphosphate in the cytosol. Geranyltranstransferase (EC 2.5.1.10), encoded by WP_068331296.1.
- Farnesyl diphosphate + H2O + Protoheme => Heme O + Diphosphate in the cytosol. Heme O synthase (EC 2.5.1.-), encoded by WP_068330477.1.
- Farnesyl diphosphate + 5 Isopentenyl diphosphate => All-trans-Octaprenyl diphosphate + 5 Diphosphate in the cytosol. Octaprenyl pyrophosphate synthase (EC 2.5.1.90), encoded by WP_068326376.1.
- 1,4-Dihydroxy-2-naphthoate + All-trans-Octaprenyl diphosphate => 2-Demethylmenaquinone 8 + CO2 + H+ + Diphosphate in the cytosol. 1,4-dihydroxy-2-naphthoate octaprenyltransferase, encoded by WP_068330540.1.
- 2-Demethylmenaquinone 8 + S-Adenosyl-L-methionine => S-Adenosyl-L-homocysteine + H+ + Menaquinone 8 in the cytosol. S-adenosylmethione:2-demethylmenaquinone methyltransferase, encoded by WP_068326052.1 or WP_068330539.1 or WP_068332826.1.
- L-Aspartate + Menaquinone 8 => H+ + Iminoaspartate + Menaquinol 8 in the cytosol. L-aspartate oxidase, encoded by WP_068334339.1.
- Dihydroxyacetone phosphate + Iminoaspartate => 2 H2O + Phosphate + Quinolinate in the cytosol. Quinolinate synthase (EC 2.5.1.72), encoded by WP_068329040.1.
- 2 H+ + 5-Phospho-alpha-D-ribose 1-diphosphate + Quinolinate => CO2 + Nicotinate D-ribonucleotide + Diphosphate in the cytosol. Nicotinate-nucleotide diphosphorylase (carboxylating) (EC 2.4.2.19), encoded by WP_068330891.1.
- 1,4-Dihydroxy-2-naphthoate + H+ + All-trans-Octaprenyl diphosphate => 2-Demethylmenaquinol 8 + CO2 + Diphosphate in the cytosol. 1,4-dihydroxy-2-naphthoate octaprenyltransferase (EC 2.5.1.74), encoded by WP_068330540.1.
- 2-Demethylmenaquinol 8 + S-Adenosyl-L-methionine => S-Adenosyl-L-homocysteine + H+ + Menaquinol 8 in the cytosol. S-adenosylmethione:2-demthylmenaquinole methyltransferase (menaquinone 8) (EC 2.1.1.163), encoded by WP_068326052.1 or WP_068327693.1.
- 4-Hydroxybenzoate + All-trans-Octaprenyl diphosphate => 3-Octaprenyl-4-hydroxybenzoate + Diphosphate in the cytosol. Hydroxybenzoate octaprenyltransferase (EC 2.5.1.39), encoded by WP_068330466.1.
- 3-Octaprenyl-4-hydroxybenzoate + H+ => 2-Octaprenylphenol + CO2 in the cytosol. Octaprenyl-hydroxybenzoate decarboxylase (EC 4.1.1.98), encoded by WP_068330418.1.
- 2-Octaprenylphenol + 0.5 O2 => 2-Octaprenyl-6-hydroxyphenol in the cytosol. 2-Octaprenylphenol hydroxylase, encoded by WP_068326301.1.
- Farnesyl diphosphate + 8 Isopentenyl diphosphate => 8 Diphosphate + Undecaprenyl diphosphate in the cytosol. Undecaprenyl diphosphate synthase (EC 2.5.1, 2.5.1.31, 2.5.1.), encoded by WP_068331394.1.
- Isopentenyl diphosphate <=> Dimethylallyl diphosphate in the cytosol. Isopentenyl-diphosphate D-isomerase (EC 5.3.3.2), encoded by WP_068326550.1.
- H+ + 1-hydroxy-2-methyl-2-(E)-butenyl 4-diphosphate + NADH => H2O + Isopentenyl diphosphate + NAD+ in the cytosol. 1-hydroxy-2-methyl-2-(E)-butenyl 4-diphosphate reductase (ipdp) (EC 1.17.1.2), encoded by WP_068328700.1 or WP_068331010.1.
- 2-C-methyl-D-erythritol 2,4-cyclodiphosphate + 2 Flavodoxin reduced + H+ => 2 Flavodoxin semi oxidized + 1-hydroxy-2-methyl-2-(E)-butenyl 4-diphosphate + H2O in the cytosol. 2C-methyl-D-erythritol 2,4 cyclodiphosphate dehydratase, encoded by (WP_068329305.1 and WP_068331230.1) or (WP_068330982.1 and WP_068331230.1).
- 1-deoxy-D-xylulose 5-phosphate + NAD+ + O-Phospho-4-hydroxy-L-threonine => CO2 + H+ + 2 H2O + NADH + Pyridoxine 5'-phosphate + Phosphate in the cytosol. Pyridoxine 5'-phosphate synthase, encoded by WP_068326408.1 and WP_068334368.1.
- O2 + Pyridoxine 5'-phosphate => Hydrogen peroxide + Pyridoxal 5'-phosphate in the cytosol. Pyridoxine 5'-phosphate oxidase (EC 1.4.3.5), encoded by WP_068326005.1 or WP_068334735.1.
- D-Alanine + Pyridoxal 5'-phosphate => Pyridoxamine 5'-phosphate + Pyruvate in the cytosol. D-alanine transaminase, encoded by WP_068331278.1.
- H2O + O2 + Pyridoxamine 5'-phosphate => Hydrogen peroxide + Ammonium + Pyridoxal 5'-phosphate in the cytosol. Pyridoxamine 5'-phosphate oxidase (EC 1.4.3.5), encoded by WP_068326005.1 or WP_068334735.1.
- L-Alanine + Pyridoxal 5'-phosphate => Pyridoxamine 5'-phosphate + Pyruvate in the cytosol. Alanine transaminase, encoded by WP_068331278.1.
- H2O + Pyridoxal 5'-phosphate => Phosphate + Pyridoxal in the cytosol. Pyridoxal 5-phosphate phosphatase (EC 3.1.3.74), encoded by WP_068330437.1.
- ATP + Pyridoxal => ADP + H+ + Pyridoxal 5'-phosphate in the cytosol. Pyridoxal kinase (EC 2.7.1.35), no gene assigned.
- ATP + L-Cysteine + 1-deoxy-D-xylulose 5-phosphate + L-Tyrosine => 4-Methyl-5-(2-phosphoethyl)-thiazole + L-Alanine + AMP + CO2 + H+ + H2O + Diphosphate + 4-Hydroxy-benzyl alcohol in the cytosol. Thiazole phosphate synthesis, encoded by WP_068331290.1 or (WP_068325793.1 and WP_068326027.1 and WP_068326029.1 and WP_068326295.1 and WP_068331303.1) or (WP_068326027.1 and WP_068326029.1 and WP_068326295.1 and WP_068331209.1 and WP_068331303.1 and WP_084406451.1).
- 2-Methyl-4-amino-5-hydroxymethylpyrimidine diphosphate + 4-Methyl-5-(2-phosphoethyl)-thiazole + H+ => Diphosphate + Thiamin monophosphate in the cytosol. Thiamine-phosphate diphosphorylase (EC 2.5.1.3), encoded by WP_068326026.1 or WP_068336141.1 or WP_068336275.1.
- ATP + Thiamin monophosphate => ADP + Thiamine diphosphate in the cytosol. Thiamine-phosphate kinase (EC 2.7.4.16), encoded by WP_068331290.1 or WP_068331303.1.
- 2-Oxoglutarate + H+ + Thiamine diphosphate => CO2 + Succinate semialdehyde-thiamin diphosphate anion in the cytosol. 2-oxoglutarate decarboxylase (EC 4.1.1.71), encoded by WP_084406608.1.
- Isochorismate + Succinate semialdehyde-thiamin diphosphate anion => 2-Succinyl-6-hydroxy-2,4-cyclohexadiene-1-carboxylate + Pyruvate + Thiamine diphosphate in the cytosol. 2-succinyl-6-hydroxy-2,4-cyclohexadiene 1-carboxylate synthase, encoded by WP_084406608.1.
- 2-Succinyl-6-hydroxy-2,4-cyclohexadiene-1-carboxylate => H2O + O-Succinylbenzoate in the cytosol. O-succinylbenzoate-CoA synthase (EC 4.2.1.113), encoded by WP_068331867.1.
- ATP + CoA + O-Succinylbenzoate => AMP + Diphosphate + O-Succinylbenzoyl-CoA in the cytosol. O-succinylbenzoate-CoA ligase (EC 6.2.1.26), encoded by WP_068326618.1 or WP_068331870.1.
- H+ + O-Succinylbenzoyl-CoA => 1,4-dihydroxy-2-napthoyl-CoA + H2O in the cytosol. 1,4-dihydroxy-2-napthoyl-CoA synthase, encoded by WP_068331864.1.
- 1,4-dihydroxy-2-napthoyl-CoA + H2O => CoA + 1,4-Dihydroxy-2-naphthoate + H+ in the cytosol. 1,4-dihydroxy-2-napthoyl-CoA thioesterase, encoded by WP_068329062.1.
- O-Succinylbenzoyl-CoA => CoA + 1,4-Dihydroxy-2-naphthoate in the cytosol. Naphthoate synthase (EC 4.1.3.36), encoded by WP_068328806.1 or WP_068331864.1.
- ATP + Dehydroglycine + 1-deoxy-D-xylulose 5-phosphate + H+ + IscS with bound sulfur + NADPH => 4-Methyl-5-(2-phosphoethyl)-thiazole + AMP + CO2 + 2 H2O + IscS sulfur acceptor protein + NADP+ + Diphosphate in the cytosol. Thiazole phosphate synthesis, encoded by WP_068326027.1 and WP_068326029.1 and WP_068331209.1 and WP_068331303.1 and WP_084406451.1.
- L-Cysteine + IscS sulfur acceptor protein => L-Alanine + IscS with bound sulfur in the cytosol. ISC Cysteine desulfuration, encoded by WP_068331209.1.
- [2Fe-1S] desulfurated iron-sulfur cluster + IscS with bound sulfur + IscU scaffold protein => 4 H+ + IscS sulfur acceptor protein + IscU with bound [2Fe-2S] cluster in the cytosol. ISC [2Fe-2S] regeneration, encoded by WP_068331209.1 and WP_068331211.1.
- FADH2 + 2 Fe2+ + 2 IscS with bound sulfur + IscU with bound [2Fe-2S] cluster => FAD + 6 H+ + 2 IscS sulfur acceptor protein + IscU with two bound [2Fe-2S] clusters in the cytosol. ISC [2Fe-2S] Synthesis II, encoded by WP_068326112.1 and WP_068331209.1 and WP_068331211.1.
- FADH2 + 2 H+ + IscU with two bound [2Fe-2S] clusters => FAD + IscU with bound [4Fe-4S] cluster in the cytosol. ISC [4Fe-4S] Reduction, encoded by WP_068331211.1.
- 4 H+ + IscU with bound [4Fe-4S] cluster => [4Fe-4S] iron-sulfur cluster + IscU scaffold protein in the cytosol. ISC [4Fe-4S] Transfer, encoded by WP_068331211.1 and WP_068331212.1.
- [4Fe-4S] iron-sulfur cluster + 2 S-Adenosyl-L-methionine + H+ + NAD+ + Octanoate (protein bound) => [2Fe-2S] iron-sulfur cluster + 2 5'-Deoxyadenosine + 2 Fe2+ + Lipoate (protein bound) + 2 L-Methionine + NADH in the cytosol. Lipoate synthase, encoded by WP_068330023.1.
- [2Fe-2S] iron-sulfur cluster + S-Adenosyl-L-methionine + Dethiobiotin => [2Fe-1S] desulfurated iron-sulfur cluster + Biotin + 5'-Deoxyadenosine + H+ + L-Methionine in the cytosol. Biotin synthase, encoded by WP_068328353.1.
- [2Fe-1S] desulfurated iron-sulfur cluster + ATP + H2O + SufBCD scaffold complex + SufSE with bound sulfur => ADP + 5 H+ + Phosphate + SufBCD with bound [2Fe-2S] cluster + SufSE sulfur acceptor complex in the cytosol. SUF [2Fe-2S] regeneration, encoded by WP_068333641.1 and WP_068333643.1 and WP_068333646.1 and WP_068333648.1 and WP_068333978.1.
- ATP + FADH2 + 2 Fe2+ + H2O + SufBCD with bound [2Fe-2S] cluster + 2 SufSE with bound sulfur => ADP + FAD + 7 H+ + Phosphate + SufBCD with two bound [2Fe-2S] clusters + 2 SufSE sulfur acceptor complex in the cytosol. SUF [2Fe-2S] Synthesis II, encoded by WP_068326112.1 and WP_068333641.1 and WP_068333643.1 and WP_068333646.1 and WP_068333648.1 and WP_068333978.1.
- FADH2 + 2 H+ + SufBCD with two bound [2Fe-2S] clusters => FAD + SufBCD with bound [4Fe-4S] cluster in the cytosol. SUF [4Fe-4S] Reduction, encoded by WP_068333646.1 and WP_068333648.1 and WP_068333978.1.
- 4 H+ + SufBCD with bound [4Fe-4S] cluster => [4Fe-4S] iron-sulfur cluster + SufBCD scaffold complex in the cytosol. SUF [4Fe-4S] Transfer, encoded by WP_068333646.1 and WP_068333648.1 and WP_068333651.1 and WP_068333978.1.
- L-Cysteine + SufSE sulfur acceptor complex => L-Alanine + SufSE with bound sulfur in the cytosol. SUF Cysteine desulfuration, encoded by WP_068333641.1 and WP_068333643.1.
- 4 H+ + SufBCD with bound [2Fe-2S] cluster => [2Fe-2S] iron-sulfur cluster + SufBCD scaffold complex in the cytosol. SUF [2Fe-2S] Transfer, encoded by WP_068333646.1 and WP_068333648.1 and WP_068333651.1 and WP_068333978.1.
- Dethiobiotin + 2 Sulfur <=> Biotin + Hydrogen sulfide in the cytosol. Biotin synthase (EC 2.8.1.6), no gene assigned.
- 5'-Deoxyadenosine + H2O => 5'-deoxyribose + Adenine in the cytosol. 5'-deoxyadenosine nuclosidase, encoded by WP_068330956.1.
- Fe2+ + Protoporphyrin => 2 H+ + Protoheme in the cytosol. Ferrochelatase (EC 4.99.1.1), encoded by WP_068329338.1.
- Fe2+ + Sirohydrochlorin => 3 H+ + Siroheme in the cytosol. Sirohydrochlorin ferrochelatase (EC 4.99.1.4), encoded by WP_068325871.1 or WP_068327778.1.
- 4 H+ + IscU with bound [2Fe-2S] cluster => [2Fe-2S] iron-sulfur cluster + IscU scaffold protein in the cytosol. ISC [2Fe-2S] Transfer, encoded by WP_068331211.1 and WP_068331212.1.
- IscS with bound sulfur + MoaD Protein with bound AMP + NADH => AMP + IscS sulfur acceptor protein + MoaD Protein with thiocarboxylate + NAD+ in the cytosol. MoaD sulfuration (nadh, assumed), encoded by WP_068329001.1 and WP_068331209.1.
- Cyclic pyranopterin monophosphate + Cu2+ + 2 MoaD Protein with thiocarboxylate => 5 H+ + 2 MoaD Protein with carboxylate + Molybdopterin in the cytosol. Molybdopterin synthase, encoded by WP_068328998.1 and WP_068329001.1.
- ATP + H+ + MoaD Protein with carboxylate => MoaD Protein with bound AMP + Diphosphate in the cytosol. Molybdopterin synthase sulfurylase, encoded by WP_068331451.1 or WP_084406500.1.
- ATP + H+ + Molybdopterin => Adenylated molybdopterin + Diphosphate in the cytosol. Molybdopterin adenylyltransferase (EC 2.7.7.75), encoded by WP_068335016.1.
- Molybdenum cofactor + Adenylated molybdopterin => AMP + Bis-molybdenum cofactor + Cu2+ in the cytosol. Bis-molybdenum cofactor synthase, encoded by WP_068327867.1.
- Bis-molybdenum cofactor + GTP + H+ => Bis-molybdopterin mono-guanine dinucleotide + Diphosphate in the cytosol. Bis-molybdopterin guanine dinucleotide synthase (single GDP), encoded by WP_068327087.1 or WP_068327361.1 or (WP_068327087.1 and WP_068332238.1).
- Bis-molybdopterin mono-guanine dinucleotide + GTP + H+ => Bis-molybdopterin guanine dinucleotide + Diphosphate in the cytosol. Bis-molybdopterin guanine dinucleotide synthase, encoded by WP_068327087.1 or WP_068327361.1 or (WP_068327087.1 and WP_068332238.1).
- 2 H+ + Molybdate + Adenylated molybdopterin => AMP + Cu2+ + H2O + Molybdenum cofactor in the cytosol. Molybdenum cofactor synthase, encoded by WP_068327867.1.
- ATP + L-Cysteine + L-Glutamate => ADP + Gamma-L-Glutamyl-L-cysteine + H+ + Phosphate in the cytosol. Gamma-glutamylcysteine synthetase (EC 6.3.2.2), encoded by WP_068330319.1 or WP_084406678.1.
- ATP + Gamma-L-Glutamyl-L-cysteine + Glycine => ADP + Reduced glutathione + H+ + Phosphate in the cytosol. Glutathione synthetase (EC 6.3.2.3), encoded by WP_068325817.1 or WP_068334662.1 or WP_068336473.1.
- Formaldehyde + Reduced glutathione <=> Hydroxymethylglutathione in the cytosol. Formaldehyde glutathione ligase (spontaneous) (EC 4.4.1.22), spontaneous (no gene).
- Hydroxymethylglutathione + NAD+ <=> S-Formylglutathione + H+ + NADH in the cytosol. Formaldehyde dehydrogenase (EC 1.1.1, 1.1.1.284), encoded by WP_068331255.1.
- S-Formylglutathione + H2O => Formate + Reduced glutathione + H+ in the cytosol. S-Formylglutathione hydralase (EC 3.1.2.12), encoded by WP_068331253.1.
- Oxidized glutathione + H+ + NADPH <=> 2 Reduced glutathione + NADP+ in the cytosol. Glutathione oxidoreductase (EC 1.8.1.7), encoded by WP_068330400.1.
- ATP + L-Glutamate + TRNA (Glu) => AMP + L-Glutamyl-tRNA(Glu) + Diphosphate in the cytosol. Glutamyl-tRNA synthetase (EC 6.1.1.24), encoded by WP_068330874.1 or WP_068331588.1.
- L-Glutamyl-tRNA(Glu) + H+ + NADPH => L-Glutamate 1-semialdehyde + NADP+ + TRNA (Glu) in the cytosol. Glutamyl-tRNA reductase (EC 1.2.1.70), encoded by WP_068329958.1.
- L-Glutamate 1-semialdehyde <=> 5-Amino-4-oxopentanoate in the cytosol. Glutamate-1-semialdehyde aminotransferase (EC 5.4.3.8), encoded by WP_068330947.1.
- 2 5-Amino-4-oxopentanoate => H+ + 2 H2O + Porphobilinogen in the cytosol. Porphobilinogen synthase (EC 4.2.1.24), encoded by WP_068326073.1.
- H2O + 4 Porphobilinogen => Hydroxymethylbilane + 4 Ammonium in the cytosol. Hydroxymethylbilane synthase (EC 4.3.1.8), encoded by WP_068326107.1.
- Hydroxymethylbilane => H2O + Uroporphyrinogen III in the cytosol. Uroporphyrinogen-III synthase (EC 4.2.1.75), encoded by WP_068326104.1.
- 2 S-Adenosyl-L-methionine + Uroporphyrinogen III => 2 S-Adenosyl-L-homocysteine + Dihydrosirohydrochlorin + H+ in the cytosol. Uroporphyrinogen methyltransferase (EC 2.1.1.107), encoded by WP_068325871.1 or WP_068326101.1 or WP_068327778.1.
- Dihydrosirohydrochlorin + NAD+ => H+ + NADH + Sirohydrochlorin in the cytosol. Sirohydrochlorin dehydrogenase (NAD) (EC 1.3.1.76), encoded by WP_068325871.1 or WP_068327778.1.
- 4 H+ + Uroporphyrinogen III => 4 CO2 + Coproporphyrinogen III in the cytosol. Uroporphyrinogen decarboxylase (uroporphyrinogen III) (EC 4.1.1.37), encoded by WP_068330663.1.
- Coproporphyrinogen III + 2 H+ + O2 => 2 CO2 + 2 H2O + Protoporphyrinogen IX in the cytosol. Coproporphyrinogen oxidase (O2 required) (EC 1.3.3.3), encoded by WP_068330119.1 or WP_068330961.1 or WP_068334017.1.
- 1.5 O2 + Protoporphyrinogen IX => 3 H2O + Protoporphyrin in the cytosol. Protoporphyrinogen oxidase (aerobic) (EC 1.3.3.4), encoded by WP_068329954.1 or WP_068334240.1.
- 3 Fumarate + Protoporphyrinogen IX => Protoporphyrin + 3 Succinate in the cytosol. Protoporphyrinogen oxidase (anaerobic) (EC 1.3.3.4), encoded by WP_068334240.1.
- 2 S-Adenosyl-L-methionine + Coproporphyrinogen III => 2 CO2 + 2 5'-Deoxyadenosine + 2 L-Methionine + Protoporphyrinogen IX in the cytosol. Oxygen Independent coproporphyrinogen-III oxidase (EC 1.3.99.22), encoded by WP_068325833.1 or WP_068326188.1.
- L-Glutamate + 2-Oxo-3-hydroxy-4-phosphobutanoate <=> 2-Oxoglutarate + O-Phospho-4-hydroxy-L-threonine in the cytosol. O-Phospho-4-hydroxy-L-threonine:2-oxoglutarate aminotransferase (EC 2.6.1.52), encoded by WP_068328710.1.
- 2-Oxoglutarate + H+ + Isochorismate => 2-succinyl-5-enolpyruvyl-6-hydroxy-3-cyclohexene-1-carboxylate + CO2 in the cytosol. 2-succinyl-5-enolpyruvyl-6-hydroxy-3-cyclohexene-1-carboxylate synthase (EC 2.2.1.9), encoded by WP_084406608.1.
- 2-succinyl-5-enolpyruvyl-6-hydroxy-3-cyclohexene-1-carboxylate => 2-Succinyl-6-hydroxy-2,4-cyclohexadiene-1-carboxylate + Pyruvate in the cytosol. 2-succinyl-6-hydroxy-2,4-cyclohexadiene 1-carboxylate synthase (EC 4.2.99.20), encoded by WP_084406609.1.
- H2O + O-Phospho-4-hydroxy-L-threonine => 4-Hydroxy-L-threonine + Phosphate in the cytosol. 4-Hydroxy-L-threonine synthase (EC 4.2.3.1), encoded by WP_068330970.1.
- 4-Hydroxy-L-threonine + ATP => ADP + H+ + O-Phospho-4-hydroxy-L-threonine in the cytosol. 4-Hydroxy-L-threonine kinase (EC 2.7.1), encoded by WP_068330969.1.
- 5-amino-1-(5-phospho-D-ribosyl)imidazole + H2O => 4-Amino-2-methyl-5-phosphomethylpyrimidine + 2 Formate + 4 H+ in the cytosol. 4-amino-2-methyl-5-phosphomethylpyrimidine synthetase, encoded by WP_068326024.1.
- 4-Amino-2-methyl-5-phosphomethylpyrimidine + ATP => 2-Methyl-4-amino-5-hydroxymethylpyrimidine diphosphate + ADP in the cytosol. Phosphomethylpyrimidine kinase (EC 2.7.4.7), encoded by WP_068336275.1.
- 2-Methyl-4-amino-5-hydroxymethylpyrimidine diphosphate + H2O => 4-Amino-2-methyl-5-phosphomethylpyrimidine + H+ + Phosphate in the cytosol. 2-Methyl-4-amino-5-hydroxymethylpyrimidine diphosphatase, encoded by WP_068333689.1.
- 5-amino-1-(5-phospho-D-ribosyl)imidazole + H2O + NAD+ => 4-Amino-2-methyl-5-phosphomethylpyrimidine + 2 Formate + 3 H+ + NADH in the cytosol. 4-amino-2-methyl-5-phosphomethylpyrimidine synthetase, encoded by WP_068326024.1.
- L-Aspartate + H+ => Beta-Alanine + CO2 in the cytosol. Aspartate 1-decarboxylase (EC 4.1.1.15), encoded by WP_068326885.1.
- Beta-Alanine + ATP + (R)-Pantoate => AMP + H+ + (R)-Pantothenate + Diphosphate in the cytosol. Pantothenate synthase (EC 6.3.2.1), encoded by WP_068330871.1.
- L-Aspartate + Ubiquinone-8 => H+ + Iminoaspartate + Ubiquinol-8 in the cytosol. L-aspartate oxidase, encoded by WP_068334339.1.
- L-Aspartate + Fumarate => H+ + Iminoaspartate + Succinate in the cytosol. L-aspartate oxidase (EC 1.5.99), encoded by WP_068334339.1.
- L-Aspartate + O2 => H+ + Hydrogen peroxide + Iminoaspartate in the cytosol. L-aspartate oxidase (EC 1.4.3.16), encoded by WP_068334339.1.
- L-Cysteine + Dethiobiotin => L-Alanine + Biotin + 2 H+ in the cytosol. Biotin synthase (ala-L producing), encoded by WP_068328353.1.
- S-Adenosyl-L-methionine + Dethiobiotin + Sulfur => Biotin + 5'-Deoxyadenosine + H+ + L-Methionine in the cytosol. Biotin synthase (EC 2.8.1.6), encoded by WP_068328353.1.
- ATP + Cobinamide + H+ <=> Adenosyl cobinamide + Inorganic triphosphate in the cytosol. Cobinamide adenyltransferase (EC 2.5.1.17), encoded by WP_068328868.1.
- ATP + Cob(I)alamin + H+ <=> Adenosylcobalamin + Inorganic triphosphate in the cytosol. Cob(I)alamin adenosyltransferase (EC 2.5.1.17), encoded by WP_068328868.1.
- ATP + Cobinamide + H2O => Adenosyl cobinamide + Phosphate + Diphosphate in the cytosol. Cobinamide adenyltransferase, encoded by WP_068328868.1.
- ATP + Cob(I)alamin + H2O => Adenosylcobalamin + Phosphate + Diphosphate in the cytosol. Cob(I)alamin adenosyltransferase (EC 2.5.1.17), encoded by WP_068328868.1.
- Chorismate => 4-Hydroxybenzoate + Pyruvate in the cytosol. Chorismate pyruvate lyase (EC 4.1.3.40), encoded by WP_068330465.1.
- GTP + H2O => Cyclic pyranopterin monophosphate + Diphosphate in the cytosol. Cyclic pyranopterin monophosphate synthase (EC 4.1.99.18), encoded by WP_068329004.1 and WP_068329007.1.
- D-Ribulose 5-phosphate => 3,4-dihydroxy-2-butanone 4-phosphate + Formate + H+ in the cytosol. 3,4-Dihydroxy-2-butanone-4-phosphate synthase (EC 4.1.99.12), encoded by WP_068326908.1 or WP_068331286.1 or WP_068336445.1.
- 4-(1-D-Ribitylamino)-5-aminouracil + 3,4-dihydroxy-2-butanone 4-phosphate => 6,7-Dimethyl-8-(1-D-ribityl)lumazine + 2 H2O + Phosphate in the cytosol. Riboflavin synthase (EC 2.5.1.78), encoded by WP_048898133.1 or WP_068328155.1.
- 2 6,7-Dimethyl-8-(1-D-ribityl)lumazine => 4-(1-D-Ribitylamino)-5-aminouracil + Riboflavin in the cytosol. Riboflavin synthase (EC 2.5.1.9), encoded by WP_048898133.1 or WP_068331284.1.
- H+ + NADPH + Riboflavin => NADP+ + Reduced riboflavin in the cytosol. Flavin reductase (EC 1.5.1.41), encoded by WP_068330421.1 or (WP_068325898.1 and WP_068325901.1).
- H+ + NADH + Riboflavin => NAD+ + Reduced riboflavin in the cytosol. Flavin reductase (NAD) (EC 1.5.1.41), encoded by WP_068330421.1.
- ATP + Riboflavin => ADP + FMN + H+ in the cytosol. Riboflavin kinase (EC 2.7.1.26), encoded by WP_068331007.1.
- ATP + FMN + H+ => FAD + Diphosphate in the cytosol. FMN adenylyltransferase (EC 2.7.7.2), encoded by WP_068331007.1.
- FMN + H+ + NADH => Reduced FMN + NAD+ in the cytosol. FMN reductase (EC 1.5.1.42), encoded by WP_068330421.1 or WP_068332852.1.
- FMN + H+ + NADPH => Reduced FMN + NADP+ in the cytosol. FMN reductase (EC 1.5.1.39), encoded by WP_068330421.1 or (WP_068325898.1 and WP_068325901.1).
- D-Erythrose 4-phosphate + H2O + NAD+ <=> 4-Phospho-D-erythronate + 2 H+ + NADH in the cytosol. Erythrose 4-phosphate dehydrogenase (EC 1.2.1.72), encoded by WP_068328236.1 or WP_068331934.1 or WP_068334436.1.
- 4-Phospho-D-erythronate + NAD+ <=> H+ + NADH + 2-Oxo-3-hydroxy-4-phosphobutanoate in the cytosol. Erythronate 4-phosphate (4per) dehydrogenase (EC 1.1.1.290), encoded by WP_068331787.1.
- FAD + H+ + NADH => FADH2 + NAD+ in the cytosol. FAD reductase (EC 1.5.1.45), encoded by WP_068330421.1.
- FAD + H+ + NADPH => FADH2 + NADP+ in the cytosol. FAD reductase (EC 1.5.1.45), encoded by WP_068325898.1 and WP_068325901.1.
- FADH2 + 2 Fe3+ => FAD + 2 Fe2+ + 2 H+ in the cytosol. Fe(III) reduction, encoded by WP_068330421.1.
- ATP + GDP => AMP + H+ + Guanosine 3',5'-bis(diphosphate) in the cytosol. GDP diphosphokinase (EC 2.7.6.5), encoded by WP_068330491.1 or WP_068334379.1.
- H2O + Guanosine 3',5'-bis(diphosphate) => GDP + Diphosphate in the cytosol. Guanosine-3',5'-bis(diphosphate) 3'-diphosphatase (EC 3.1.7.2), encoded by WP_068330491.1.
- GTP + H2O => 2-Amino-4-hydroxy-6-(erythro-1,2,3-trihydroxypropyl)dihydropteridine triphosphate + Formate + H+ in the cytosol. GTP cyclohydrolase I (EC 3.5.4.16), encoded by WP_068327863.1.
- 2-Amino-4-hydroxy-6-(erythro-1,2,3-trihydroxypropyl)dihydropteridine triphosphate + H2O => Dihydroneopterin monophosphate + H+ + Diphosphate in the cytosol. Dihydroneopterin triphosphate pyrophosphatase (EC 3.6.1.67), encoded by WP_068326152.1 or WP_068327474.1 or WP_068330840.1 or WP_068330995.1.
- Dihydroneopterin monophosphate + H2O => Dihydroneopterin + Phosphate in the cytosol. Dihydroneopterin monophosphate dephosphorylase (EC 3.6.1.-), encoded by WP_068326152.1 or WP_068327474.1 or WP_068328707.1 or WP_068330995.1.
- Dihydroneopterin <=> 6-hydroxymethyl dihydropterin + Glycolaldehyde in the cytosol. Dihydroneopterin aldolase reversible (EC 4.1.2.25), encoded by WP_068326488.1.
- 6-hydroxymethyl dihydropterin + ATP => 6-hydroxymethyl-dihydropterin pyrophosphate + AMP + H+ in the cytosol. 6-hydroxymethyl-dihydropterin pyrophosphokinase (EC 2.7.6.3), encoded by WP_068326491.1 or WP_068330873.1.
- GTP + 3 H2O => 2,5-Diamino-6-(ribosylamino)-4-(3H)-pyrimidinone 5'-phosphate + Formate + 2 H+ + Diphosphate in the cytosol. GTP cyclohydrolase II (25drapp) (EC 3.5.4.25), encoded by WP_084406721.1.
- 2,5-Diamino-6-(ribosylamino)-4-(3H)-pyrimidinone 5'-phosphate + H+ + H2O => 5-Amino-6-(5'-phosphoribosylamino)uracil + Ammonium in the cytosol. Diaminohydroxyphosphoribosylaminopryrimidine deaminase (25drapp) (EC 3.5.4.26), encoded by WP_068331282.1.
- 5-Amino-6-(5'-phosphoribosylamino)uracil + H+ + NADPH => 5-Amino-6-(5'-phosphoribitylamino)uracil + NADP+ in the cytosol. 5-amino-6-(5-phosphoribosylamino)uracil reductase (EC 1.1.1.193), encoded by WP_068331282.1.
- 5-Amino-6-(5'-phosphoribitylamino)uracil + H2O => 4-(1-D-Ribitylamino)-5-aminouracil + Phosphate in the cytosol. Pyrimidine phosphatase (EC 3.1.3.-), encoded by WP_068330967.1.
- ATP + GTP => AMP + Guanosine 3'-diphosphate 5'-triphosphate + H+ in the cytosol. GTP diphosphokinase (EC 2.7.6.5), encoded by WP_068334379.1 or WP_068336744.1.
- Guanosine 3'-diphosphate 5'-triphosphate + H2O => GTP + Diphosphate in the cytosol. Guanosine 3'-diphosphate 5'-triphosphate 3'-diphosphatase (EC 3.1.7.2), encoded by WP_068330491.1.
- Guanosine 3'-diphosphate 5'-triphosphate + H2O => H+ + Phosphate + Guanosine 3',5'-bis(diphosphate) in the cytosol. Guanosine-5'-triphosphate,3'-diphosphate diphosphatase (EC 3.6.1.40), encoded by WP_068330408.1 or WP_068331161.1.
- 4-Methyl-5-(2-hydroxyethyl)-thiazole + ATP => 4-Methyl-5-(2-phosphoethyl)-thiazole + ADP + H+ in the cytosol. Hydroxyethylthiazole kinase (EC 2.7.1.50), encoded by WP_068336137.1.
- 4-Amino-5-hydroxymethyl-2-methylpyrimidine + ATP => 4-Amino-2-methyl-5-phosphomethylpyrimidine + ADP + H+ in the cytosol. Hydroxymethylpyrimidine kinase (ATP) (EC 2.7.1.49), encoded by WP_068331578.1 or WP_068336275.1.
- Chorismate <=> Isochorismate in the cytosol. Isochorismate synthase (EC 5.4.4.2), encoded by WP_068331861.1.
- ATP + Lipoate => Lipoyl-AMP + Diphosphate in the cytosol. Lipoate-ATP adenylate transferase (EC 2.7.7.63), encoded by WP_068331075.1.
- Lipoyl-AMP => AMP + Lipoate (protein bound) in the cytosol. Lipoyl-adenylate protein ligase, encoded by WP_068331075.1.
- H+ + Octanoyl-ACP (n-C8:0ACP) => Acyl carrier protein + Octanoate (protein bound) in the cytosol. Lipoyl(octanoyl) transferase, encoded by WP_068330300.1.
- 3-Methyl-2-oxobutanoate + H2O + 5,10-Methylenetetrahydrofolate => 2-Dehydropantoate + 5,6,7,8-Tetrahydrofolate in the cytosol. 3-methyl-2-oxobutanoate hydroxymethyltransferase (EC 2.1.2.11), encoded by WP_068330872.1.
- 2-Dehydropantoate + H+ + NADPH => NADP+ + (R)-Pantoate in the cytosol. 2-dehydropantoate 2-reductase (EC 1.1.1.169), encoded by WP_068325790.1 or WP_068330370.1.
- H2O + NAD+ => AMP + 2 H+ + NMN in the cytosol. NAD diphosphatase (EC 3.6.1.9), encoded by WP_068330662.1 or WP_068331583.1.
- ATP + H+ + NMN => NAD+ + Diphosphate in the cytosol. Nicotinamide-nucleotide adenylyltransferase (EC 2.7.7.18), encoded by WP_068336738.1.
- ATP + NAD+ => ADP + H+ + NADP+ in the cytosol. NAD kinase (EC 2.7.1.23), encoded by WP_068331127.1.
- ATP + Deamino-NAD+ + Ammonium => AMP + H+ + NAD+ + Diphosphate in the cytosol. NAD synthase (nh3) (EC 6.3.1.5), encoded by WP_068336741.1.
- ATP + H2O + Nicotinate + 5-Phospho-alpha-D-ribose 1-diphosphate => ADP + Nicotinate D-ribonucleotide + Phosphate + Diphosphate in the cytosol. Nicotinic acid mononucleotide pyrophosphorylase (EC 6.3.4.21), encoded by WP_068327583.1.
- H2O + NMN => Phosphate + N Ribosylnicotinamide C11H15N2O5 in the extracellular space. Nmn hydrolysis (EC 3.1.3.5), encoded by WP_068325898.1.
- ATP + H+ + Octanoate (n-C8:0) => AMP + Octanoate (protein bound) + Diphosphate in the cytosol. Octanoate non-lipoylated apo domain ligase, encoded by WP_068331075.1.
- ATP + H+ + Pantetheine 4'-phosphate => Dephospho-CoA + Diphosphate in the cytosol. Pantetheine-phosphate adenylyltransferase (EC 2.7.7.3), encoded by WP_068330505.1.
- ATP + Dephospho-CoA => ADP + CoA + H+ in the cytosol. Dephospho-CoA kinase (EC 2.7.1.24), encoded by WP_068330843.1.
- ATP + N Ribosylnicotinamide C11H15N2O5 => ADP + H+ + NMN in the cytosol. Ribosylnicotinamide kinase (EC 2.7.1.22), encoded by WP_068328191.1.
- ATP + Thiamin => ADP + H+ + Thiamin monophosphate in the cytosol. Thiamine kinase (EC 2.7.1.89), encoded by WP_068328567.1.
- S-Adenosyl-L-methionine + NADPH + L-Tyrosine => P-Cresol + 5'-Deoxyadenosine + Dehydroglycine + H+ + L-Methionine + NADP+ in the cytosol. Tyrosine lyase (EC 4.1.99.19), encoded by WP_068326295.1.

Genes: WP_068333689.1, WP_068330969.1, WP_068330970.1, WP_068330956.1, WP_068328829.1, WP_068328830.1, WP_068328606.1, WP_068330574.1, WP_068331278.1, WP_068326052.1, WP_068327693.1, WP_068330539.1, WP_068332826.1, WP_068326024.1, WP_068331282.1, WP_068326885.1, WP_068334339.1, WP_068327867.1, WP_068327087.1, WP_068327361.1, WP_068332238.1, WP_068328353.1, WP_068328868.1, WP_068329961.1, WP_068330465.1, WP_068329004.1, WP_068329007.1, WP_068330119.1, WP_068330961.1, WP_068334017.1, WP_068325833.1, WP_068326188.1, WP_068326908.1, WP_068331286.1, WP_068336445.1, WP_068326396.1, WP_068333155.1, WP_068331795.1, WP_068330540.1, WP_068331864.1, WP_068329062.1, WP_068326488.1, WP_068331025.1, WP_068331296.1, WP_068328700.1, WP_068331010.1, WP_068326152.1, WP_068327474.1, WP_068328707.1, WP_068330995.1, WP_068330840.1, WP_068330843.1, WP_068325790.1, WP_068330370.1, WP_068331391.1, WP_068331294.1, WP_068328236.1, WP_068331934.1, WP_068334436.1, WP_068330421.1, WP_068325898.1, WP_068325901.1, WP_068331255.1, WP_068329338.1, WP_068331007.1, WP_068332852.1, WP_068330947.1, WP_068330491.1, WP_068334379.1, WP_068330319.1, WP_084406678.1, WP_068329958.1, WP_068330874.1, WP_068331588.1, WP_068330400.1, WP_068325817.1, WP_068334662.1, WP_068336473.1, WP_068327863.1, WP_084406721.1, WP_068330408.1, WP_068331161.1, WP_068336744.1, WP_068330466.1, WP_068330477.1, WP_068336137.1, WP_068326107.1, WP_068331578.1, WP_068336275.1, WP_068326491.1, WP_068330873.1, WP_068331209.1, WP_068331211.1, WP_068326112.1, WP_068331212.1, WP_068331861.1, WP_068326550.1, WP_068331075.1, WP_068330300.1, WP_068330023.1, WP_068331230.1, WP_068329305.1, WP_068330982.1, WP_068334397.1, WP_068334389.1, WP_068329001.1, WP_068330872.1, WP_068335016.1, WP_068328998.1, WP_068331451.1, WP_084406500.1, WP_068330662.1, WP_068331583.1, WP_068331127.1, WP_068336741.1, WP_068327583.1, WP_068336738.1, WP_068330891.1, WP_068328806.1, WP_068326376.1, WP_068328710.1, WP_068330418.1, WP_068326301.1, WP_084406608.1, WP_068330871.1, WP_068326005.1, WP_068334735.1, WP_068326408.1, WP_068334368.1, WP_068331787.1, WP_068330967.1, WP_068326073.1, WP_068329954.1, WP_068334240.1, WP_068330505.1, WP_068330437.1, WP_068329040.1, WP_048898133.1, WP_068328155.1, WP_068331284.1, WP_068328191.1, WP_068333641.1, WP_068333643.1, WP_068333646.1, WP_068333648.1, WP_068333978.1, WP_068333651.1, WP_068331253.1, WP_084406609.1, WP_068325871.1, WP_068327778.1, WP_068326618.1, WP_068331870.1, WP_068331867.1, WP_068331290.1, WP_068325793.1, WP_068326027.1, WP_068326029.1, WP_068326295.1, WP_068331303.1, WP_084406451.1, WP_068328567.1, WP_068326026.1, WP_068336141.1, WP_068331394.1, WP_068326101.1, WP_068326104.1, WP_068330663.1

Subsystem: Cofactor and Prosthetic Group Biosynthesis